A KEGG organism pathway
Organism: Ferrigenium kumadai (Prokaryotes > Bacteria > Betaproteobacteria > Ferrigenium)
Genes are placed on KEGG's reference pathway by orthology. The organism may not use every step.

Reaction sequence 1
1) L-Glutamate => L-Glutamyl-tRNA(Glu). tRNA(Glu) + L-Glutamate + ATP <=> L-Glutamyl-tRNA(Glu) + Diphosphate + AMP (R05578, EC 6.1.1.17). Catalysed by glutamyl-tRNA synthetase: gltX (FGKAn22_14170).
2) L-Glutamyl-tRNA(Glu) => (S)-4-Amino-5-oxopentanoate. L-Glutamyl-tRNA(Glu) + NADPH + H+ <=> (S)-4-Amino-5-oxopentanoate + tRNA(Glu) + NADP+ (R04109, EC 1.2.1.70). Catalysed by glutamyl-tRNA reductase: hemA (FGKAn22_02750).
3) (S)-4-Amino-5-oxopentanoate => 5-Aminolevulinate. 5-Aminolevulinate <=> (S)-4-Amino-5-oxopentanoate (R02272, EC 5.4.3.8). Catalysed by glutamate-1-semialdehyde 2,1-aminomutase: hemL (FGKAn22_01100), FGKAn22_23500.
4) 5-Aminolevulinate => Porphobilinogen. 2 5-Aminolevulinate <=> Porphobilinogen + 2 H2O (R00036, EC 4.2.1.24). Catalysed by porphobilinogen synthase: hemB (FGKAn22_01120).
5) Porphobilinogen => Hydroxymethylbilane. 4 Porphobilinogen + H2O <=> Hydroxymethylbilane + 4 Ammonia (R00084, EC 2.5.1.61). Catalysed by hydroxymethylbilane synthase: hemC (FGKAn22_02910).
6) Hydroxymethylbilane => Uroporphyrinogen III. Hydroxymethylbilane <=> Uroporphyrinogen III + H2O (R03165, EC 4.2.1.75). Catalysed by uroporphyrinogen-III synthase: FGKAn22_02920.
7) Uroporphyrinogen III => Coproporphyrinogen III. Uroporphyrinogen III <=> Coproporphyrinogen III + 4 CO2 (R03197, EC 4.1.1.37). Catalysed by uroporphyrinogen decarboxylase: hemE (FGKAn22_01250).
8) Coproporphyrinogen III => Protoporphyrinogen IX. Coproporphyrinogen III + Oxygen <=> Protoporphyrinogen IX + 2 CO2 + 2 H2O (R03220, EC 1.3.3.3). Catalysed by coproporphyrinogen III oxidase: hemF (FGKAn22_22450). Alternatively: Coproporphyrinogen III + 2 S-Adenosyl-L-methionine <=> Protoporphyrinogen IX + 2 CO2 + 2 L-Methionine + 2 5'-Deoxyadenosine (R06895, EC 1.3.98.3). Catalysed by oxygen-independent coproporphyrinogen III oxidase: FGKAn22_04030.
9) Protoporphyrinogen IX => Protoporphyrin. Protoporphyrinogen IX + 3 Acceptor <=> Protoporphyrin + 3 Reduced acceptor (R12605, EC 1.3.99.-). Catalysed by protoporphyrinogen IX oxidase: FGKAn22_22130.
10) Protoporphyrin => Heme. Protoporphyrin + Fe2+ <=> Heme + 2 H+ (R00310, EC 4.98.1.1). Catalysed by protoporphyrin/coproporphyrin ferrochelatase: hemH (FGKAn22_05130).

Reaction sequence 2
1) Cob(II)yrinate a,c diamide => Adenosyl cobyrinate a,c diamide. 2 ATP + 2 Cob(II)yrinate a,c diamide + [Reduced NADPH---hemoprotein reductase] <=> 2 Triphosphate + 2 Adenosyl cobyrinate a,c diamide + [Oxidized NADPH---hemoprotein reductase] (R12184, EC 2.5.1.17). Catalysed by cob(I)alamin adenosyltransferase: cobO (FGKAn22_21340).
2) Adenosyl cobyrinate a,c diamide => Adenosyl cobyrinate hexaamide. Adenosyl cobyrinate a,c diamide + 4 L-Glutamine + 4 ATP + 4 H2O <=> Adenosyl cobyrinate hexaamide + 4 L-Glutamate + 4 Orthophosphate + 4 ADP (R05225, EC 6.3.5.10). Catalysed by adenosylcobyric acid synthase: cobQ (FGKAn22_21290).
3) Adenosyl cobyrinate hexaamide => Adenosyl cobinamide. ATP + Adenosyl cobyrinate hexaamide + (R)-1-Aminopropan-2-ol <=> ADP + Orthophosphate + Adenosyl cobinamide (R07302, EC 6.3.1.10). Catalysed by cobalamin biosynthesis protein CobC: cobC (FGKAn22_21300); adenosylcobinamide-phosphate synthase: cobD_1 (FGKAn22_17870), cobD_2 (FGKAn22_21310).
4) Adenosyl cobinamide => Adenosyl cobinamide phosphate. Adenosyl cobinamide + ATP <=> Adenosyl cobinamide phosphate + ADP (R05221, EC 2.7.1.156). Catalysed by adenosylcobinamide kinase / adenosylcobinamide-phosphate guanylyltransferase: cobP (FGKAn22_21280). Alternatively: Adenosyl cobinamide + GTP <=> Adenosyl cobinamide phosphate + GDP (R06558, EC 2.7.1.156). Catalysed by adenosylcobinamide kinase / adenosylcobinamide-phosphate guanylyltransferase: cobP.
* Alternative to steps 3-4: Adenosyl cobyrinate hexaamide => Adenosyl cobinamide phosphate. Adenosyl cobyrinate hexaamide + D-1-Aminopropan-2-ol O-phosphate + ATP <=> Adenosyl cobinamide phosphate + ADP + Orthophosphate (R06529, EC 6.3.1.10). Catalysed by cobalamin biosynthesis protein CobC: cobC; adenosylcobinamide-phosphate synthase: cobD_1, cobD_2.
5) Adenosyl cobinamide phosphate => Adenosine-GDP-cobinamide. Adenosyl cobinamide phosphate + GTP <=> Adenosine-GDP-cobinamide + Diphosphate (R05222, EC 2.7.7.62). Catalysed by adenosylcobinamide kinase / adenosylcobinamide-phosphate guanylyltransferase: cobP.
6) New starting compound: Dimethylbenzimidazole => N1-(5-Phospho-alpha-D-ribosyl)-5,6-dimethylbenzimidazole. Nicotinate D-ribonucleotide + Dimethylbenzimidazole <=> Nicotinate + N1-(5-Phospho-alpha-D-ribosyl)-5,6-dimethylbenzimidazole + H+ (R04148, EC 2.4.2.21). Catalysed by nicotinate-nucleotide--dimethylbenzimidazole phosphoribosyltransferase: cobT (FGKAn22_21270).
7) N1-(5-Phospho-alpha-D-ribosyl)-5,6-dimethylbenzimidazole => alpha-Ribazole. N1-(5-Phospho-alpha-D-ribosyl)-5,6-dimethylbenzimidazole + H2O <=> alpha-Ribazole + Orthophosphate (R04594, EC 3.1.3.73). Catalysed by alpha-ribazole phosphatase: gpmB (FGKAn22_21130).
8) Adenosine-GDP-cobinamide + alpha-Ribazole => Cobamide coenzyme. Cobamide coenzyme + GMP <=> Adenosine-GDP-cobinamide + alpha-Ribazole (R05223, EC 2.7.8.26). Catalysed by adenosylcobinamide-GDP ribazoletransferase: cobS (FGKAn22_21120).

Reaction sequence 3
1) L-Glutamyl-tRNA(Glu) => (S)-4-Amino-5-oxopentanoate. Reaction R04109 (hemA), as in step 2 of reaction sequence 1.
2) (S)-4-Amino-5-oxopentanoate => 5-Aminolevulinate. Reaction R02272 (hemL, FGKAn22_23500), as in step 3 of reaction sequence 1.
3) 5-Aminolevulinate => Porphobilinogen. Reaction R00036 (hemB), as in step 4 of reaction sequence 1.
4) Porphobilinogen => Hydroxymethylbilane. Reaction R00084 (hemC), as in step 5 of reaction sequence 1.
5) Hydroxymethylbilane => Uroporphyrinogen III. Reaction R03165 (FGKAn22_02920), as in step 6 of reaction sequence 1.
6) Uroporphyrinogen III => Precorrin 2. 2 S-Adenosyl-L-methionine + Uroporphyrinogen III <=> 2 S-Adenosyl-L-homocysteine + Precorrin 2 (R03194, EC 2.1.1.107). Catalysed by uroporphyrin-III C-methyltransferase / precorrin-2 dehydrogenase / sirohydrochlorin ferrochelatase: cysG (FGKAn22_02800); uroporphyrin-III C-methyltransferase: FGKAn22_02930.
7) Precorrin 2 => Sirohydrochlorin. Precorrin 2 + NAD+ <=> Sirohydrochlorin + NADH + H+ (R03947, EC 1.3.1.76). Catalysed by uroporphyrin-III C-methyltransferase / precorrin-2 dehydrogenase / sirohydrochlorin ferrochelatase: cysG.
8) Sirohydrochlorin => Siroheme. Siroheme + 2 H+ <=> Fe2+ + Sirohydrochlorin (R02864, EC 4.99.1.4). Catalysed by uroporphyrin-III C-methyltransferase / precorrin-2 dehydrogenase / sirohydrochlorin ferrochelatase: cysG.

Further reactions
* Cobyrinate => Cob(II)yrinate a,c diamide. Cobyrinate + 2 L-Glutamine + 2 ATP + 2 H2O <=> Cob(II)yrinate a,c diamide + 2 L-Glutamate + 2 ADP + 2 Orthophosphate (R05815, EC 6.3.5.11). Catalysed by cobyrinic acid a,c-diamide synthase: cobB (FGKAn22_21330).
* Hydrogenobyrinate => Hydrogenobyrinate a,c diamide. Hydrogenobyrinate + 2 L-Glutamine + 2 ATP + 2 H2O <=> Hydrogenobyrinate a,c diamide + 2 Orthophosphate + 2 L-Glutamate + 2 ADP (R05224, EC 6.3.5.9). Catalysed by cobyrinic acid a,c-diamide synthase: cobB.
* Coproporphyrin III => Fe-coproporphyrin III. Fe-coproporphyrin III + 2 H+ <=> Coproporphyrin III + Fe2+ (R11329, EC 4.99.1.9). Catalysed by protoporphyrin/coproporphyrin ferrochelatase: hemH.
* Cob(I)yrinate a,c diamide => Adenosyl cobyrinate a,c diamide. Cob(I)yrinate a,c diamide + ATP <=> Adenosyl cobyrinate a,c diamide + Triphosphate (R05220, EC 2.5.1.17). Catalysed by cob(I)alamin adenosyltransferase: cobO.
* Uroporphyrinogen I => Coproporphyrinogen I. Uroporphyrinogen I <=> Coproporphyrinogen I + 4 CO2 (R04972, EC 4.1.1.37). Catalysed by uroporphyrinogen decarboxylase: hemE.
* Fe2+ => Fe3+. Oxygen + 4 Fe2+ + 4 H+ <=> 4 Fe3+ + 2 H2O (R00078, EC 1.16.3.1). Catalysed by bacterioferritin: FGKAn22_05720.
* Heme => Biliverdin-IX-delta + Fe2+. Heme + 3 Reduced acceptor + 3 Oxygen <=> Biliverdin-IX-delta + CO + Fe2+ + 3 Acceptor + 3 H2O (R11816, EC 1.14.99.58). Catalysed by heme oxygenase (biliverdin-IX-beta and delta-forming): FGKAn22_16960.
* Heme => Biliverdin-IX-beta + Fe2+. Heme + 3 Reduced acceptor + 3 Oxygen <=> Biliverdin-IX-beta + CO + Fe2+ + 3 Acceptor + 3 H2O (R11817, EC 1.14.99.58). Catalysed by heme oxygenase (biliverdin-IX-beta and delta-forming): FGKAn22_16960.
* Cob(I)alamin => Cobamide coenzyme. ATP + Cob(I)alamin <=> Triphosphate + Cobamide coenzyme (R01492, EC 2.5.1.17). Catalysed by cob(I)alamin adenosyltransferase: cobO.
* Cobinamide => Adenosyl cobinamide. ATP + Cobinamide <=> Triphosphate + Adenosyl cobinamide (R07268, EC 2.5.1.17). Catalysed by cob(I)alamin adenosyltransferase: cobO.

Compounds on the reference map, across all species
L-Glutamate; Heme; Glycine; L-Threonine; Cobamide coenzyme; 5-Aminolevulinate; Bilirubin; Biliverdin; Cytochrome c; Cob(II)alamin; Siroheme; Cob(I)alamin; Porphobilinogen; Aquacob(III)alamin; Hydroxymethylbilane; Uroporphyrinogen III; Protoporphyrinogen IX; Hemoglobin; Chlorophyllide; Protoporphyrin; Precorrin 2; Uroporphyrin III; 4,5-Dioxopentanoate; Cyanocobalamin; Protochlorophyllide; L-Glutamyl-tRNA(Glu); Transferrin[Fe(II)]2; Dimethylbenzimidazole; Transferrin[Fe(III)]2; (R)-1-Aminopropan-2-ol; Coproporphyrinogen III; Aminoimidazole ribotide; Magnesium protoporphyrin; (S)-4-Amino-5-oxopentanoate; D-1-Aminopropan-2-ol O-phosphate; Magnesium protoporphyrin monomethyl ester; N1-(5-Phospho-alpha-D-ribosyl)-5,6-dimethylbenzimidazole; Chlorophyll a; Chlorophyll b; Uroporphyrinogen I; Uroporphyrin I; Coproporphyrinogen I; Coproporphyrin I; Coproporphyrin III; Precorrin 3A; Cobyrinate; Cobinamide; alpha-Ribazole; Coenzyme F430; Sirohydrochlorin; Apoferritin; Apotransferrin; Oxyhemoglobin; Myoglobin; Cytochrome a; Catalase; Peroxidase; (3Z)-Phycocyanobilin; Bilirubin beta-diglucuronide; L-Urobilinogen; I-Urobilinogen; D-Urobilinogen; L-Urobilin; Urobilin; D-Urobilin; Pheophytin a; Bacteriopheophytin; (3Z)-Phycoerythrobilin; (3Z)-Phytochromobilin; Precorrin 6Y; Precorrin 6X; Hydrogenobyrinate; Precorrin 3B; Precorrin 4; Precorrin 8X; Precorrin 5; Hydrogenobyrinate a,c diamide; Cob(II)yrinate a,c diamide; Cob(I)yrinate a,c diamide; Adenosyl cobyrinate a,c diamide; Adenosyl cobyrinate hexaamide; Adenosyl cobinamide; Adenosyl cobinamide phosphate; Adenosine-GDP-cobinamide; Bacteriochlorophyll a; Bacteriochlorophyll b; Cobalt-sirohydrochlorin; Cobalt-precorrin 4; Cobalt-precorrin 6; Cobalt-dihydro-precorrin 6; Cobalt-precorrin 8; 15,16-Dihydrobiliverdin; 13(1)-Hydroxy-magnesium-protoporphyrin IX 13-monomethyl ester; 13(1)-Oxo-magnesium-protoporphyrin IX 13-monomethyl ester; Divinylprotochlorophyllide; Divinyl chlorophyllide a; Divinylchlorophyll a; Zn-Bacteriochlorophyll a; L-Threonine O-3-phosphate; Fe2+; Fe3+; Heme A; Heme O; Cobalt-precorrin 5A; Cobalt-precorrin 5B; Cobalt-precorrin 7; 7(1)-Hydroxychlorophyllide a; Chlorophyllide b; Cobalt-factor III; Pheophorbide a; Red chlorophyll catabolite; Pyropheophorbide a; Primary fluorescent chlorophyll catabolite; 7(1)-Hydroxychlorophyll a; 3-Vinylbacteriochlorophyllide a; 3-Hydroxyethylbacteriochlorophyllide a; 3-Hydroxyethylchlorophyllide a; Bacteriochlorophyllide a; Bacteriochlorophyllide b; 8-Ethyl-12-methyl-3-vinylbacteriochlorophyllide d; Bacteriochlorophyllide d; Bacteriochlorophyllide c; Bacteriochlorophyll d; Bacteriochlorophyll c; Ferritin; 5-Oxo-delta-bilirubin; Geranylgeranyl bacteriochlorophyllide a; Fe-coproporphyrin III; 8,12-Diethyl-3-vinylbacteriochlorophyllide d; 12-Ethyl-8-propyl-3-vinylbacteriochlorophyllide d; 12-Ethyl-8-isobutyl-3-vinylbacteriochlorophyllide d; 8-Ethyl-12-methylbacteriochlorophyllide d; 8,12-Diethylbacteriochlorophyllide d; 12-Ethyl-8-propylbacteriochlorophyllide d; 12-Ethyl-8-isobutylbacteriochlorophyllide d; Geranylgeranyl bacteriochlorophyllide b; Nickel-sirohydrochlorin; Nickel-sirohydrochlorin a,c-diamide; 15,17(3)-Seco-F430-17(3)-acid; Bacteriochlorophyllide e; Biliverdin-IX-delta; Biliverdin-IX-beta; 5-Hydroxybenzimidazole; 12,18-Didecarboxysiroheme; Dihydro-heme d1; Heme d1; 5-Methoxybenzimidazole; 5-Methoxy-6-methylbenzimidazole

Name of this pathway: Porphyrin metabolism - Ferrigenium kumadai
KEGG pathway fku00860
Class: Metabolism > Metabolism of cofactors and vitamins

Porphyrins are a group of chemical compounds with the backbone ring structure consisting of four linked pyrrole units. Metal complexes of porphyrins, as well as those of corrinoids with the one-carbon shorter ring structure, play important biological roles. They include iron-containing heme, magnesium-containing chlorophyll, nickel-containing coenzyme F430 and cobalt-containing cobamide (such as vitamin B12 coenzyme) as shown in this map.

Modules complete in this genome
* Heme biosynthesis, plants and bacteria, glutamate => heme (M00121)
* Cobalamin biosynthesis, cobyrinate a,c-diamide => cobalamin (M00122)
* Siroheme biosynthesis, glutamyl-tRNA => siroheme (M00846)

Related pathways
* Purine metabolism; Alanine, aspartate and glutamate metabolism; Glycine, serine and threonine metabolism; Riboflavin metabolism
